Organism: Streptococcus mutans GS-5, genome GCF_000271865.1 (Bacilli); 4 of 5 orthologous groups of one pathway present.

- DeoD, Purine-nucleoside phosphorylase (COG0813; EC 2.4.2.1): SMUGS5_RS05505 (WP_002264102.1, 234 aa)
- XapA, Purine nucleoside phosphorylase (COG0005; EC 2.4.2.1): SMUGS5_RS05515 (WP_002279725.1, 269 aa)
- Apt, Adenine/guanine phosphoribosyltransferases (COG0503; EC 2.4.2.7): SMUGS5_RS01565 (WP_014834827.1, 271 aa), SMUGS5_RS06560 (WP_002263078.1, 172 aa)
- HptA, Hypoxanthine-guanine phosphoribosyltransferase (COG0634; EC 2.4.2.8): SMUGS5_RS00060 (WP_002262637.1, 180 aa)
Not found in this genome: Hpt1 (COG2236)

Pathway or system: Purine salvage.
